Organism: Psophia crepitans. Proteins placed by automatic annotation (unreviewed entries).

Member: gluconokinase (EC 2.7.1.12). Genes: Idnk (PSOCRE_R12895, A0A7K9X8S9)
  D-gluconate + ATP = 6-phospho-D-gluconate + ADP + H(+) [RHEA:19433]

Pathway: D-gluconate degradation (carbohydrate acid metabolism) in Psophia crepitans.
